Organism: Lawsonella clevelandensis X1698, genome GCF_001281505.1 (Actinomycetota); 7 of 13 orthologous groups of one pathway present.

- PanB, Ketopantoate hydroxymethyltransferase (COG0413; EC 2.1.2.11): AL705_RS04975 (WP_053962075.1, 266 aa)
- PanD, Aspartate 1-decarboxylase (COG0853; EC 4.1.1.11): AL705_RS04990 (WP_053962078.1, 135 aa)
- PanC, Pantothenate synthetase (pantoate--beta-alanine ligase, AMP-forming) (COG0414; EC 6.3.2.1): AL705_RS04985 (WP_053962077.1, 295 aa), AL705_RS05895 (WP_053962228.1, 281 aa)
- CoaA, Pantothenate kinase (COG1072; EC 2.7.1.33): AL705_RS01950 (WP_053961578.1, 310 aa)
- CoaBC, Phosphopantothenoylcysteine synthetase (COG0452; EC 4.1.1.36;EC 6.3.2.5): AL705_RS04980 (WP_053962076.1, 422 aa)
- CoaD, Phosphopantetheine adenylyltransferase (COG0669; EC 2.7.7.3): AL705_RS01285 (WP_053961471.1, 156 aa)
- CoaE, Dephospho-CoA kinase (COG0237; EC 2.7.1.24): AL705_RS07985 (WP_053962561.1, 197 aa)
Not found in this genome: PanE (COG1893), GadA (COG0076), aPPS (COG1701), PanK (COG5146), PoK (COG1829), CAB4 (COG1019)

Pathway or system: Pantothenate/CoA biosynthesis.
